Vitamins and Cofactor Biosynthesis in Gracilimonas tropica DSM 19535
Subsystem of EMBL GEMs Gracilimonas tropica DSM 19535, a genome-scale metabolic model of Gracilimonas tropica DSM 19535. It holds 6 reactions and 5 genes.
The model file names no subsystems; reactions are grouped by the subsystem or pathway that their identifiers have in BiGG, VMH, KEGG or MetaCyc, so a group may be only a fragment of its pathway.

reaction | equation | compartment | EC | gene rule | PMID
ACPS: Acyl Carrier Protein Synthase | Coenzyme A + H2O → 2 H+ + Pantetheine 4'-phosphate + Adenosine 3',5'-bisphosphate | cytosol | 3.6.1.- | WP_020402739.1 | -
MTHFR: 5,10-methylenetetrahydrofolate reductase (FADH2) | Flavin adenine dinucleotide reduced + H+ + 5,10-Methylenetetrahydrofolate → 5-Methyltetrahydrofolate + Flavin adenine dinucleotide oxidized | cytosol | 1.7.99.5 | - | -
PPNCL: Phosphopantothenate-cysteine ligase | D-4'-Phosphopantothenate + CTP + L-Cysteine → N-((R)-4-Phosphopantothenoyl)-L-cysteine + CDP + H+ + Phosphate | cytosol | 6.3.2.5 | WP_020403369.1 | -
CPPPGOAN2: Oxygen Independent coproporphyrinogen-III oxidase | 2 S-Adenosyl-L-methionine + Coproporphyrinogen III + 2 Nicotinamide adenine dinucleotide phosphate - reduced + 2 Ferredoxin (oxidized form 4:2) → 2 CO2 + 2 5'-Deoxyadenosine + 2 H+ + 2 L-Methionine + 2 Nicotinamide adenine dinucleotide phosphate + Protoporphyrinogen IX + 2 Ferredoxin (reduced form 4:2) | cytosol | - | WP_020403894.1 | -
MECDPDH4: 2C-methyl-D-erythritol 2,4 cyclodiphosphate dehydratase | 2-C-methyl-D-erythritol 2,4-cyclodiphosphate + H+ + Ferredoxin (reduced form 4:2) → 1-hydroxy-2-methyl-2-(E)-butenyl 4-diphosphate + H2O + Ferredoxin (oxidized form 4:2) | cytosol | - | WP_020402121.1 | -
PPPGO4: Protoporphyrinogen oxidase (anaerobic, FAD) | 3 Flavin adenine dinucleotide oxidized + Protoporphyrinogen IX → 3 Flavin adenine dinucleotide reduced + Protoporphyrin | cytosol | - | WP_020402774.1 | -

Genes: WP_020402739.1, WP_020403894.1, WP_020402121.1, WP_020403369.1, WP_020402774.1